Metamycoplasma gateae 3700
==========================

Carbohydrate-active enzymes of this genome, by CAZy family (locus or protein name [GenBank protein]).
Taxonomy ID: 35769
Lineage: cellular organisms; Bacteria; Bacillati; Mycoplasmatota; Mycoplasmoidales; Metamycoplasmataceae; Metamycoplasma
GlycosylTransferases (GT) in 1 proteins

GT2 (1): V2E26_02730 [WVN21308.1]